# Amino acid metabolism > biosynthesis > glutamate family > glutamate-derived amino acids > proline > alternative pathway

Organism: Cenchrus purpureus
Source: MapMan bin assignment (PLAZA 5.0)

Amino acid metabolism > biosynthesis > glutamate family > glutamate-derived amino acids > proline > alternative pathway > ornithine aminotransferase (3):
- GWHGAORA018977
- GWHGAORA051667
- GWHGAORA051638

Identifier: 4.1.1.1.4.2
Parent bin: Amino acid metabolism > biosynthesis > glutamate family > glutamate-derived amino acids > proline
Child terms with annotated genes: Amino acid metabolism > biosynthesis > glutamate family > glutamate-derived amino acids > proline > alternative pathway > ornithine aminotransferase (3)
